A KEGG organism pathway
Organism: Piscibacter tructae 9N8
Genes are placed on KEGG's reference pathway by orthology. The organism may not use every step.
Only part of this genome's gene assignments is listed here.

Reactions:
  Urocanate => 4-Imidazolone-5-propanoate. 4-Imidazolone-5-propanoate <=> Urocanate + H2O (R02914, EC 4.2.1.49). Catalysed by urocanate hydratase: F9N8_22980.

Name of this pathway: Histidine metabolism - Piscibacter tructae 9N8
KEGG pathway ptra00340
Class: Metabolism > Amino acid metabolism
